Vesicle trafficking > post-Golgi trafficking > vesicle tethering > RAB5-RAB7-dependent pathway > RAB5 nucleotide exchange factor (VPS9)
Brachypodium distachyon, MapMan bin assignment (PLAZA 5.0)

Identifier: 22.3.4.5.2
Parent bin: Vesicle trafficking > post-Golgi trafficking > vesicle tethering > RAB5-RAB7-dependent pathway

Genes assigned to this bin (2):
- LOC100836925 (vacuolar protein sorting-associated protein 9A)
- LOC100837211 (vacuolar protein sorting-associated protein 9A)
